Gut microbiome atlas model msp_0980: Cysteine and methionine metabolism
Organism: unclassified Prevotella (metagenomic species pangenome msp_0980)
23 reactions.
The model file names no subsystems; reactions are grouped by the subsystem or pathway that their identifiers have in BiGG, VMH, KEGG or MetaCyc, so a group may be only a fragment of its pathway.

1. serine O-acetyltransferase, EC 2.3.1.30
   Acetyl-CoA + L-Serine -> CoA + O-Acetyl-L-serine  (cytosol)

2. O3-Acetyl-L-serine acetate-lyase (adding hydrogen sulfide), EC 2.5.1.47, 2.5.1.65, 4.2.99.8
   H2S + O-Acetyl-L-serine -> Acetate + H+ + L-Cysteine  (cytosol)

3. L-Cysteine L-homocysteine-lyase (deaminating), EC 4.1.99.1, 4.4.1.1, 4.4.1.8
   H2O + L-Cysteine -> NH3 + Pyruvate + H2S  (cytosol)

4. L-Cystine Lysteine-lyase (deaminating), EC 4.4.1.1, 4.4.1.8
   H2O + L-Cystine <-> NH3 + Pyruvate + Thiocysteine  (cytosol)

5. O-Acetyl-L-homoserine acetate-lyase (adding methanethiol), EC 2.5.1.49, 4.2.99.8, 4.2.99.10
   H2S + O-Acetyl-L-homoserine -> Acetate + H+ + Homocysteine  (cytosol)

6. S-Adenosyl-L-methionine:L-homocysteine S-methyltransferase, EC 2.1.1.10
   S-Adenosyl-L-methionine + Homocysteine -> S-Adenosyl-homocysteine + L-Methionine + H+  (cytosol)

7. S-Adenosyl-L-homocysteine homocysteinylribohydrolase, EC 3.2.2.9
   H2O + S-Adenosyl-homocysteine <-> Adenine + S-Ribosylhomocysteine  (cytosol)

8. Methylthioadenosine methylthioribohydrolase, EC 3.2.2.16, 3.2.2.9
   H2O + 5-Methylthioadenosine <-> Adenine + 5-Methylthio-D-ribose  (cytosol)

9. ATP:L-methione S-adenosyltransferase, EC 2.5.1.6
   H2O + ATP + L-Methionine <-> Phosphate + PPi + S-Adenosyl-L-methionine  (cytosol)

10. S-Adenosyl-L-methionine:DNA (cytosine-5-)-methyltransferase, EC 2.1.1.37
   S-Adenosyl-L-methionine + DNA cytosine -> S-Adenosyl-homocysteine + H+ + DNA 5-methylcytosine  (cytosol)

11. 5-Methyltetrahydrofolate:L-homocysteine S-methyltransferase, EC 2.1.1.13, 2.1.1.14
   5-Methyltetrahydrofolate + Homocysteine -> L-Methionine + Tetrahydrofolate  (cytosol)

12. L-Cysteine:oxygen oxidoreductase, EC 1.13.11.20
   O2 + L-Cysteine -> H+ + 3-Sulfinoalanine  (cytosol)

13. L-Cysteine:2-oxoglutarate aminotransferase, EC 2.6.1.3, 2.6.1.1
   2-Oxoglutarate + L-Cysteine <-> L-Glutamate + Mercaptopyruvate  (cytosol)

14. L-Cysteate:2-oxoglutarate aminotransferase, EC 2.6.1.1
   2-Oxoglutarate + L-Cysteate <-> L-Glutamate + 3-Sulfopyruvate  (cytosol)

15. 3-Sulfino-L-alanine:2-oxoglutarate aminotransferase, EC 2.6.1.1
   L-Glutamate + 3-Sulfinopyruvate -> 2-Oxoglutarate + 3-Sulfinoalanine  (cytosol)

16. 3-Mercaptolactate:NAD+ oxidoreductase, EC 1.1.1.27
   NADH + H+ + Mercaptopyruvate -> NAD + 3-Mercaptolactate  (cytosol)

17. 3-Mercaptopyruvate:cyanide sulfurtransferase, EC 2.8.1.2
   Sulfite + Mercaptopyruvate -> Pyruvate + H+ + H2S2O3  (cytosol)

18. O-Acetyl-L-homoserine acetate-lyase (adding methanethiol), EC 2.5.1.49
   H2S2O3 + O-Acetyl-L-homoserine + trdrd -> Acetate + Sulfite + Homocysteine + trdox  (cytosol)

19. L-Serine hydro-lyase (deaminating), EC 4.3.1.17
   L-Serine <-> H2O + Dehydroalanine  (cytosol)

20. Acetyl-CoA:L-homoserine O-acetyltransferase, EC 2.3.1.31
   Acetyl-CoA + L-Homoserine -> CoA + O-Acetyl-L-homoserine  (cytosol)

21. Succinyl-CoA:L-homoserine O-succinyltransferase, EC 2.3.1.46
   Succinyl-CoA + L-Homoserine -> CoA + O-Succinyl-L-homoserine  (cytosol)

22. L-methionine:oxidized-thioredoxin S-oxidoreductase, EC 1.8.4.13, 1.8.4.14
   L-Methionine S-oxide + trdrd -> H2O + L-Methionine + trdox  (cytosol)

23. L-cysteate bisulfite-lyase (deaminating), EC 4.4.1.25
   H2O + L-Cysteate -> NH3 + Pyruvate + Sulfite  (cytosol)